# RNA processing > messenger ribonucleoparticle (mRNP) export > TREX-2 mRNP trafficking complex

Organism: Solanum tuberosum
Source: MapMan bin assignment (PLAZA 5.0)

RNA processing > messenger ribonucleoparticle (mRNP) export > TREX-2 mRNP trafficking complex > scaffold component GANP/SAC3 (1):
- LOC102606371 (germinal-center associated nuclear protein)

RNA processing > messenger ribonucleoparticle (mRNP) export > TREX-2 mRNP trafficking complex > component PCID2/Thp1 (2):
- LOC102594205 (PCI domain-containing protein 2)
- PGSC0003DMG400022053

RNA processing > messenger ribonucleoparticle (mRNP) export > TREX-2 mRNP trafficking complex > centrin component CEN1/2 (1):
LOC102594274

RNA processing > messenger ribonucleoparticle (mRNP) export > TREX-2 mRNP trafficking complex > component DSS1/Sem1 (2):
LOC102591989, PGSC0003DMG400027096

Identifier: 16.10.2
Parent bin: RNA processing > messenger ribonucleoparticle (mRNP) export
Child terms with annotated genes: RNA processing > messenger ribonucleoparticle (mRNP) export > TREX-2 mRNP trafficking complex > scaffold component GANP/SAC3 (1); RNA processing > messenger ribonucleoparticle (mRNP) export > TREX-2 mRNP trafficking complex > component PCID2/Thp1 (2); RNA processing > messenger ribonucleoparticle (mRNP) export > TREX-2 mRNP trafficking complex > centrin component CEN1/2 (1); RNA processing > messenger ribonucleoparticle (mRNP) export > TREX-2 mRNP trafficking complex > component DSS1/Sem1 (2)
